PlantSEED subsystem: Poly-hydroxy fatty acids metabolism

Organism: Arabidopsis thaliana. PlantSEED functional roles with their genes and reactions.

Fatty acids epoxide hydrolase [cytosol]
  genes: none assigned
  H2O + 9,10-epoxyoctadeca-12,15-dienoate <=> 9,10-dihydroxyoctadeca-12,15-dienoate
  H2O + 12(13)-EpOME <=> 12,13-DHOA
  H2O + 15,16-epoxyoctadeca-9,12-dienoate <=> 15,16-dihydroxyoctadeca-9,12-dienoate
  H2O + 12,13-epoxyoctadeca-9,15-dienoate <=> 12,13-dihydroxyoctadeca-9,15-dienoate
Free fatty acids epoxidase [oleate, linoleate, linolenate] [cytosol, vacuole]
  genes: CYP77A4 (AT5G04660)
  NADPH + O2 + H+ + Linoleate => H2O + NADP + (+)-vernolate
  2 NADPH + O2 + Vernolic acid => H2O + 2 NADP + 9,10-12,13-Diepoxyoctadecanoate
  2 NADPH + O2 + Linolenate => H2O + 2 NADP + 15,16-epoxyoctadeca-9,12-dienoate
  2 NADPH + O2 + Linolenate => H2O + 2 NADP + 12,13-epoxyoctadeca-9,15-dienoate
  2 NADPH + O2 + Oleate => H2O + 2 NADP + cis-9,10-Epoxystearic acid
  2 NADPH + O2 + Linolenate => H2O + 2 NADP + 9,10-epoxyoctadeca-12,15-dienoate
  NADH + O2 + H+ + Linoleate => H2O + NAD + (+)-vernolate

Class: Fatty acids

MetaCyc pathways covered: poly-hydroxy fatty acids biosynthesis